Organism: Zooshikella ganghwensis. Proteins placed by automatic annotation (unreviewed entries).

Sub-pathway: xanthine from guanine
Step 1 of 1: guanine deaminase (EC 3.5.4.3). Genes: guaD (B9G39_23805, A0A4P9VSV0)
  guanine + H2O + H(+) = xanthine + NH4(+) [RHEA:14665]

Pathway: guanine degradation (purine metabolism) in Zooshikella ganghwensis.
